# Fructose and mannose metabolism - Gimesia alba
KEGG pathway gaz00051
Organism: Gimesia alba (Prokaryotes > Bacteria > Planctomycetota > Gimesia)
Genes are placed on KEGG's reference pathway by orthology. The organism may not use every step.
Only part of this genome's gene assignments is listed here.
Class: Metabolism > Carbohydrate metabolism

GDP-Man biosynthesis, Fru-6P => GDP-Man (module M01000, complete in this genome):
1. D-Fructose 6-phosphate <=> D-Mannose 6-phosphate. D-Mannose 6-phosphate <=> D-Fructose 6-phosphate (R00772, EC 5.3.1.8). Catalysed by mannose-6-phosphate isomerase: gmuF (Pan241w_22020).
2. D-Mannose 6-phosphate <=> D-Mannose 1-phosphate (R01818, EC 5.4.2.8). Catalysed by phosphomannomutase: algC_1 (Pan241w_29550).
3. D-Mannose 1-phosphate => GDP-mannose. GTP + D-Mannose 1-phosphate <=> Diphosphate + GDP-mannose (R00885, EC 2.7.7.13). Catalysed by mannose-1-phosphate guanylyltransferase: manC (Pan241w_34580).

Further reactions:
* GDP-mannose => GDP-4-dehydro-6-deoxy-D-mannose. GDP-mannose <=> GDP-4-dehydro-6-deoxy-D-mannose + H2O (R00888, EC 4.2.1.47). Catalysed by GDPmannose 4,6-dehydratase: gmd (Pan241w_31210).
* D-Fructose => D-Fructose 6-phosphate. ATP + D-Fructose <=> ADP + D-Fructose 6-phosphate (R00760, EC 2.7.1.4). Catalysed by fructokinase: kdgK_1 (Pan241w_04570).
* D-Fructose 6-phosphate => D-Fructose 1,6-bisphosphate. ATP + D-Fructose 6-phosphate <=> ADP + D-Fructose 1,6-bisphosphate (R00756, EC 2.7.1.11). Catalysed by ATP-dependent phosphofructokinase / diphosphate-dependent phosphofructokinase: pfp (Pan241w_03500), pfkA1_1 (Pan241w_23620), pfkA1_2 (Pan241w_29990).
* D-Fructose 6-phosphate <=> D-Fructose 1,6-bisphosphate. Diphosphate + D-Fructose 6-phosphate <=> Orthophosphate + D-Fructose 1,6-bisphosphate (R00764, EC 2.7.1.90). Catalysed by ATP-dependent phosphofructokinase / diphosphate-dependent phosphofructokinase: pfp, pfkA1_1, pfkA1_2.
* D-Fructose 1,6-bisphosphate <=> D-Glyceraldehyde 3-phosphate. D-Fructose 1,6-bisphosphate <=> Glycerone phosphate + D-Glyceraldehyde 3-phosphate (R01068, EC 4.1.2.13). Catalysed by fructose-bisphosphate aldolase, class I: fda (Pan241w_42390); fructose-bisphosphate aldolase, class II: fba (Pan241w_10480).
* D-Fructose 1-phosphate <=> Glycerone phosphate + D-Glyceraldehyde (R02568, EC 4.1.2.13). Catalysed by fructose-bisphosphate aldolase, class I: fda; fructose-bisphosphate aldolase, class II: fba.
* 2-(alpha-D-Mannosyl)-3-phosphoglycerate => 2-O-(alpha-D-Mannosyl)-D-glycerate. 2-(alpha-D-Mannosyl)-3-phosphoglycerate + H2O <=> 2-O-(alpha-D-Mannosyl)-D-glycerate + Orthophosphate (R05790, EC 3.1.3.70). Catalysed by mannosyl-3-phosphoglycerate phosphatase: gpgP (Pan241w_15780).
* L-Rhamnulose => L-Rhamnulose 1-phosphate. ATP + L-Rhamnulose <=> ADP + L-Rhamnulose 1-phosphate (R03014, EC 2.7.1.5). Catalysed by rhamnulokinase: rhaB (Pan241w_33590).
* L-Rhamnonate => 2-Dehydro-3-deoxy-L-rhamnonate. L-Rhamnonate <=> 2-Dehydro-3-deoxy-L-rhamnonate + H2O (R03774, EC 4.2.1.90). Catalysed by L-rhamnonate dehydratase: rhmD_2 (Pan241w_39060).
* alpha-D-Glucose <=> D-Fructose (R00878, EC 5.3.1.5). Catalysed by xylose isomerase: xylA (Pan241w_44230).
* L-Fuculose 1-phosphate => (S)-Lactaldehyde + Glycerone phosphate. L-Fuculose 1-phosphate <=> Glycerone phosphate + (S)-Lactaldehyde (R02262, EC 4.1.2.17). Catalysed by L-fuculose-phosphate aldolase: mtnB (Pan241w_50130).
* D-Allose 6-phosphate <=> D-Allulose 6-phosphate (R09030, EC 5.3.1.6). Catalysed by ribose 5-phosphate isomerase B: ywlF_1 (Pan241w_08080), ywlF_2 (Pan241w_13040).
* alpha-L-Fucopyranose <=> beta-L-Fucopyranose (R10764, EC 5.1.3.29). Catalysed by L-fucose mutarotase: fucU (Pan241w_14420).

Modules complete in this genome:
* GDP-Man biosynthesis, Fru-6P => GDP-Man (M01000)
